not assigned (part 5 of 5)
Chondrus crispus, MapMan bin assignment (Mercator4 X4, Ensembl Plants 39)

Identifier: 35
Child terms with annotated genes: not assigned > annotated (853); not assigned > not annotated (6647)

not assigned > not annotated, continued:
CHC_T00004206001, CHC_T00008173001, CHC_T00000781001, CHC_T00004374001, CHC_T00000847001, CHC_T00001523001, CHC_T00004769001, CHC_T00001088001, CHC_T00003508001, CHC_T00004874001, CHC_T00007000001, CHC_T00005500001, CHC_T00005043001, CHC_T00007989001, CHC_T00004725001, CHC_T00007248001, CHC_T00001899001, CHC_T00005643001, CHC_T00002297001, CHC_T00000831001, CHC_T00008279001, CHC_T00005805001, cpeA, CHC_T00002037001, CHC_T00006892001,
CHC_T00001422001, CHC_T00005682001, CHC_T00007312001, CHC_T00000421001, CHC_T00002590001, CHC_T00000733001, CHC_T00002445001, CHC_T00004517001, CHC_T00004269001, CHC_T00000284001, Ccr_ORF426, CHC_T00007697001, CHC_T00006350001, CHC_T00000172001, CHC_T00001815001, CHC_T00004801001, CHC_T00004348001, CHC_T00005120001, CHC_T00001873001, CHC_T00000077001, CHC_T00001222001, CHC_T00000741001, CHC_T00002841001, CHC_T00004199001, CHC_T00006332001,
CHC_T00000331001, CHC_T00000719001, CHC_T00005216001, CHC_T00005264001, CHC_T00008347001, CHC_T00005492001, CHC_T00000724001, CHC_T00001754001, CHC_T00005998001, CHC_T00001786001, CHC_T00002172001, CHC_T00007453001, CHC_T00006784001, CHC_T00000198001, CHC_T00004028001, CHC_T00001211001, CHC_T00006722001, CHC_T00007057001, CHC_T00004377001, CHC_T00003423001, CHC_T00003359001, CHC_T00005677001, CHC_T00006741001, CHC_T00001468001, CHC_T00003397001,
CHC_T00000650001, CHC_T00010342001, CHC_T00006865001, CHC_T00002826001, CHC_T00002070001, CHC_T00003179001, CHC_T00007182001, CHC_T00010133001, CHC_T00003139001, CHC_T00000238001, CHC_T00000395001, CHC_T00003108001, CHC_T00001632001, CHC_T00007774001, CHC_T00005279001, CHC_T00001845001, CHC_T00001860001, CHC_T00000558001, CHC_T00004849001, CHC_T00006338001, CHC_T00005670001, CHC_T00000294001, CHC_T00006956001, CHC_T00000547001, CHC_T00009149001,
CHC_T00006396001, CHC_T00002642001, CHC_T00000966001, CHC_T00005249001, CHC_T00002435001, CHC_T00000254001, CHC_T00004917001, CHC_T00007431001, CHC_T00007599001, CHC_T00003151001, CHC_T00000654001, CHC_T00008158001, CHC_T00005059001, CHC_T00001469001, CHC_T00004604001, CHC_T00004932001, CHC_T00008198001, CHC_T00004037001, CHC_T00003421001, CHC_T00004879001, CHC_T00003212001, CHC_T00000856001, CHC_T00003329001, CHC_T00004716001, CHC_T00007636001,
CHC_T00002573001, CHC_T00000830001, CHC_T00005458001, CHC_T00006135001, CHC_T00005418001, CHC_T00004909001, CHC_T00000777001, CHC_T00000336001, CHC_T00001670001, CHC_T00005212001, CHC_T00002778001, CHC_T00001208001, CHC_T00001330001, CHC_T00001240001, CHC_T00006804001, CHC_T00003249001, CHC_T00003630001, CHC_T00003318001, CHC_T00002232001, CHC_T00001704001, CHC_T00006243001, CHC_T00003790001, CHC_T00000117001, CHC_T00003671001, CHC_T00008072001,
CHC_T00005529001, CHC_T00005266001, CHC_T00009070001, apcB, CHC_T00004699001, CHC_T00000708001, CHC_T00005241001, CHC_T00004674001, CHC_T00007063001, CHC_T00000548001, CHC_T00004914001, CHC_T00002647001, CHC_T00007874001, CHC_T00009170001, CHC_T00006419001, CHC_T00005668001, CHC_T00004198001, CHC_T00002102001, CHC_T00000371001, CHC_T00001024001, CHC_T00000877001, CHC_T00005411001, CHC_T00005894001, CHC_T00004856001, CHC_T00006619001,
CHC_T00010188001, CHC_T00004347001, CHC_T00006565001, CHC_T00004978001, CHC_T00004510001, CHC_T00007735001, CHC_T00005964001, CHC_T00008087001, CHC_T00006714001, CHC_T00006208001, CHC_T00005816001, CHC_T00003301001, CHC_T00001826001, CHC_T00007986001, CHC_T00009085001, CHC_T00003698001, CHC_T00002935001, CHC_T00004482001, CHC_T00006890001, CHC_T00002074001, CHC_T00004426001, CHC_T00006939001, CHC_T00005861001, CHC_T00012000001, CHC_T00005873001,
CHC_T00008213001, CHC_T00001619001, CHC_T00001854001, CHC_T00004255001, CHC_T00006583001, CHC_T00006038001, CHC_T00004284001, CHC_T00004845001, CHC_T00002909001, CHC_T00002693001, CHC_T00000916001, CHC_T00005824001, CHC_T00006162001, CHC_T00000044001, CHC_T00002355001, CHC_T00000356001, CHC_T00001644001, CHC_T00006321001, CHC_T00000082001, CHC_T00007908001, CHC_T00006260001, CHC_T00008201001, CHC_T00001689001, CHC_T00004728001, CHC_T00004092001,
CHC_T00004873001, CHC_T00004420001, CHC_T00002376001, CHC_T00006456001, CHC_T00005665001, CHC_T00005468001, CHC_T00006762001, CHC_T00002261001, CHC_T00002447001, CHC_T00007023001, CHC_T00005133001, CHC_T00005409001, CHC_T00000834001, CHC_T00006327001, CHC_T00008359001, CHC_T00004451001, CHC_T00000043001, CHC_T00007759001, CHC_T00010338001, CHC_T00004946001, CHC_T00003123001, CHC_T00004454001, CHC_T00002419001, CHC_T00001693001, CHC_T00000017001,
CHC_T00006811001, CHC_T00005332001, CHC_T00007385001, CHC_T00005303001, CHC_T00005027001, CHC_T00004218001, CHC_T00006803001, CHC_T00004513001, CHC_T00006270001, CHC_T00007006001, CHC_T00007779001, CHC_T00002504001, CHC_T00008824001, CHC_T00002051001, CHC_T00008331001, CHC_T00005975001, CHC_T00004093001, CHC_T00008255001, CHC_T00006130001, CHC_T00006549001, CHC_T00005465001, CHC_T00007567001, CHC_T00005323001, CHC_T00001771001, CHC_T00002094001,
CHC_T00008695001, CHC_T00006447001, CHC_T00008754001, CHC_T00008022001, CHC_T00000992001, CHC_T00003274001, CHC_T00003856001, CHC_T00004210001, CHC_T00004170001, CHC_T00004235001, CHC_T00005702001, CHC_T00001458001, CHC_T00006009001, CHC_T00002118001, CHC_T00002609001, CHC_T00001122001, CHC_T00003082001, CHC_T00000048001, CHC_T00003276001, CHC_T00004652001, CHC_T00006259001, CHC_T00005977001, CHC_T00005171001, CHC_T00001273001, CHC_T00003840001,
CHC_T00005932001, CHC_T00000570001, CHC_T00001430001, CHC_T00004843001, CHC_T00004452001, CHC_T00004254001, CHC_T00005359001, CHC_T00001262001, CHC_T00005855001, CHC_T00000497001, CHC_T00007045001, CHC_T00001848001, CHC_T00005722001, CHC_T00002760001, CHC_T00003788001, CHC_T00003205001, ycf23, CHC_T00001052001, CHC_T00007993001, CHC_T00001428001, CHC_T00004681001, CHC_T00001545001, CHC_T00002553001, CHC_T00003804001, CHC_T00002186001,
CHC_T00005692001, CHC_T00004004001, CHC_T00001364001, CHC_T00002158001, CHC_T00006444001, CHC_T00000929001, CHC_T00003312001, CHC_T00003040001, CHC_T00001356001, CHC_T00002436001, CHC_T00007969001, CHC_T00005280001, CHC_T00007515001, CHC_T00000920001, CHC_T00005948001, CHC_T00007416001, CHC_T00002561001, CHC_T00003604001, CHC_T00001027001, CHC_T00006895001, CHC_T00005744001, Ccr_ORF148, CHC_T00003650001, CHC_T00000712001, CHC_T00006365001,
CHC_T00007510001, CHC_T00004749001, CHC_T00005822001, CHC_T00003575001, CHC_T00002931001, CHC_T00000349001, CHC_T00007154001, CHC_T00001068001, CHC_T00000036001, CHC_T00005324001, CHC_T00010231001, CHC_T00006089001, CHC_T00001993001, CHC_T00000541001, CHC_T00003239001, CHC_T00002898001, CHC_T00001169001, CHC_T00007783001, CHC_T00001286001, CHC_T00005885001, CHC_T00005536001, CHC_T00007513001, CHC_T00002608001, CHC_T00002239001, CHC_T00003407001,
CHC_T00006721001, CHC_T00007853001, CHC_T00002918001, CHC_T00004268001, CHC_T00004145001, CHC_T00004627001, CHC_T00004378001, CHC_T00001237001, CHC_T00007586001, CHC_T00001984001, rpl21, CHC_T00005866001, CHC_T00002325001, CHC_T00000075001, CHC_T00005810001, CHC_T00005833001, CHC_T00006750001, CHC_T00005145001, CHC_T00007980001, CHC_T00000503001, CHC_T00002448001, CHC_T00004471001, CHC_T00005283001, CHC_T00003315001, CHC_T00001207001,
CHC_T00004208001, CHC_T00000997001, CHC_T00000798001, CHC_T00004433001, CHC_T00000665001, CHC_T00001346001, CHC_T00006603001, CHC_T00000557001, CHC_T00006920001, CHC_T00004306001, CHC_T00000090001, CHC_T00004986001, CHC_T00005114001, CHC_T00007924001, CHC_T00000080001, CHC_T00010083001, CHC_T00007383001, CHC_T00002282001, CHC_T00006841001, CHC_T00002248001, CHC_T00001113001, CHC_T00003829001, CHC_T00006049001, CHC_T00002917001, CHC_T00006379001,
CHC_T00004578001, CHC_T00005991001, CHC_T00002410001, CHC_T00007309001, CHC_T00006142001, CHC_T00003808001, CHC_T00008714001, CHC_T00005571001, CHC_T00000232001, CHC_T00000948001, CHC_T00008043001, CHC_T00007709001, CHC_T00003622001, CHC_T00004738001, CHC_T00000220001, CHC_T00006774001, CHC_T00001555001, CHC_T00000501001, CHC_T00005048001, CHC_T00008469001, CHC_T00003440001, CHC_T00010064001, CHC_T00000584001, CHC_T00001315001, CHC_T00000266001,
CHC_T00008208001, CHC_T00003142001, CHC_T00004861001, CHC_T00003293001, CHC_T00001784001, CHC_T00001229001, CHC_T00005759001, CHC_T00005013001, CHC_T00005834001, CHC_T00003691001, CHC_T00006521001, CHC_T00005981001, CHC_T00000335001, CHC_T00000878001, CHC_T00007079001, CHC_T00001060001, CHC_T00006662001, CHC_T00003667001, CHC_T00000523001, CHC_T00006472001, CHC_T00004450001, CHC_T00003084001, CHC_T00002475001, CHC_T00005277001, CHC_T00007047001,
CHC_T00003525001, CHC_T00001217001, CHC_T00001684001, CHC_T00002749001, CHC_T00005173001, CHC_T00002155001, CHC_T00007559001, CHC_T00003887001, CHC_T00007001001, CHC_T00000052001, CHC_T00002175001, CHC_T00002249001, CHC_T00006819001, CHC_T00008119001, CHC_T00001010001, CHC_T00006821001, CHC_T00000131001, CHC_T00002926001, CHC_T00003053001, CHC_T00000902001, CHC_T00001538001, CHC_T00004125001, CHC_T00001475001, CHC_T00000778001, CHC_T00008133001,
CHC_T00008025001, CHC_T00003020001, CHC_T00007241001, CHC_T00001216001, CHC_T00005441001, CHC_T00007315001, petL, CHC_T00010345001, CHC_T00004178001, CHC_T00006669001, CHC_T00001804001, CHC_T00003414001, CHC_T00002792001, CHC_T00002967001, CHC_T00008962001, CHC_T00008104001, CHC_T00006369001, CHC_T00007481001, CHC_T00001057001, CHC_T00007235001, CHC_T00003436001, CHC_T00001381001, CHC_T00007231001, CHC_T00001763001, CHC_T00000617001,
CHC_T00003106001, CHC_T00005902001, CHC_T00006276001, CHC_T00002146001, CHC_T00001764001, CHC_T00001126001, CHC_T00008027001, CHC_T00006752001, CHC_T00000542001, CHC_T00004149001, CHC_T00002550001, CHC_T00010161001, CHC_T00002147001, CHC_T00001915001, CHC_T00006371001, CHC_T00003745001, CHC_T00000132001, CHC_T00007959001, CHC_T00005031001, CHC_T00004496001, CHC_T00001036001, CHC_T00001614001, CHC_T00008060001, CHC_T00003567001, CHC_T00009132001,
CHC_T00006773001, CHC_T00004474001, CHC_T00004925001, CHC_T00002927001, CHC_T00004775001, CHC_T00003965001, CHC_T00007350001, CHC_T00001699001, CHC_T00004885001, CHC_T00004609001, CHC_T00006085001, CHC_T00006325001, CHC_T00004308001, CHC_T00004866001, CHC_T00005210001, CHC_T00003396001, CHC_T00004124001, CHC_T00005375001, CHC_T00006013001, CHC_T00006380001, CHC_T00000083001, CHC_T00005978001, CHC_T00009178001, CHC_T00003749001, CHC_T00001357001,
CHC_T00001653001, CHC_T00002237001, CHC_T00001400001, CHC_T00007794001, CHC_T00001803001, CHC_T00003702001, CHC_T00002528001, CHC_T00001814001, CHC_T00002521001, CHC_T00009097001, CHC_T00008346001, CHC_T00004263001, CHC_T00001406001, CHC_T00005243001, CHC_T00010179001, CHC_T00000078001, CHC_T00004069001, CHC_T00004871001, CHC_T00005030001, CHC_T00006542001, CHC_T00006668001, CHC_T00000910001, CHC_T00002438001, CHC_T00007975001, CHC_T00007771001,
CHC_T00002140001, CHC_T00004828001, CHC_T00002433001, CHC_T00007115001, CHC_T00009399001, CHC_T00007064001, CHC_T00008034001, CHC_T00010022001, CHC_T00000191001, CHC_T00002531001, CHC_T00006633001, CHC_T00004633001, CHC_T00002473001, CHC_T00003810001, CHC_T00004366001, CHC_T00001958001, CHC_T00000656001, CHC_T00005796001, CHC_T00007686001, CHC_T00006214001, CHC_T00003418001, CHC_T00004580001, CHC_T00006997001, CHC_T00002393001, rpl34,
CHC_T00002470001, CHC_T00004047001, CHC_T00003153001, CHC_T00001646001, CHC_T00002218001, CHC_T00005953001, CHC_T00007386001, CHC_T00005482001, CHC_T00002833001, CHC_T00002536001, CHC_T00002076001, CHC_T00010259001, CHC_T00007474001, CHC_T00003286001, CHC_T00004515001, CHC_T00005802001, CHC_T00001223001, CHC_T00000498001, CHC_T00001785001, CHC_T00000639001, CHC_T00000056001, CHC_T00007363001, CHC_T00003184001, secG, CHC_T00000549001,
CHC_T00004240001, CHC_T00006215001, CHC_T00000955001, CHC_T00007452001, CHC_T00006563001, CHC_T00002513001, CHC_T00004771001, CHC_T00006738001, CHC_T00005696001, CHC_T00002541001, CHC_T00004908001, CHC_T00004332001, CHC_T00006868001, CHC_T00005134001, CHC_T00000868001, CHC_T00001491001, CHC_T00004741001, CHC_T00006575001, CHC_T00004118001, CHC_T00002779001, CHC_T00001995001, CHC_T00000502001, CHC_T00007540001, CHC_T00000088001, CHC_T00001455001,
CHC_T00006271001, CHC_T00008092001, CHC_T00001389001, CHC_T00001667001, CHC_T00005402001, CHC_T00001807001, CHC_T00004293001, CHC_T00001783001, CHC_T00007321001, CHC_T00005886001, CHC_T00004062001, CHC_T00001102001, CHC_T00000388001, CHC_T00000116001, CHC_T00007538001, CHC_T00007881001, CHC_T00002688001, CHC_T00005510001, CHC_T00000390001, CHC_T00001249001, CHC_T00000974001, CHC_T00001676001, CHC_T00010280001, CHC_T00006099001, CHC_T00001193001,
CHC_T00007929001, CHC_T00003370001, CHC_T00000869001, CHC_T00005407001, CHC_T00004005001, CHC_T00003427001, CHC_T00001512001, CHC_T00001944001, CHC_T00003776001, CHC_T00002871001, CHC_T00002562001, CHC_T00002707001, CHC_T00006460001, CHC_T00004812001, CHC_T00007375001, CHC_T00006779001, CHC_T00004675001, CHC_T00000904001, CHC_T00001602001, CHC_T00006411001, CHC_T00007296001, CHC_T00005224001, CHC_T00003051001, CHC_T00008679001, CHC_T00001645001,
CHC_T00005725001, CHC_T00005124001, CHC_T00001569001, CHC_T00006476001, CHC_T00002596001, CHC_T00005307001, CHC_T00002744001, CHC_T00006340001, CHC_T00006253001, CHC_T00008218001, CHC_T00005907001, CHC_T00001681001, CHC_T00007879001, CHC_T00001089001, CHC_T00003865001, CHC_T00002137001, CHC_T00006409001, CHC_T00001117001, CHC_T00006556001, CHC_T00006275001, CHC_T00005289001, CHC_T00002897001, CHC_T00009279001, CHC_T00002652001, CHC_T00006569001,
CHC_T00009124001, CHC_T00003127001, CHC_T00008047001, CHC_T00007493001, CHC_T00006699001, CHC_T00005575001, CHC_T00000694001, CHC_T00006144001, CHC_T00008999001, CHC_T00000817001, CHC_T00002600001, CHC_T00002589001, CHC_T00008609001, CHC_T00007187001, CHC_T00006404001, CHC_T00008152001, CHC_T00006791001, CHC_T00002678001, CHC_T00004417001, CHC_T00001749001, CHC_T00007580001, CHC_T00003317001, CHC_T00002390001, CHC_T00005839001, CHC_T00000825001,
CHC_T00002457001, CHC_T00004544001, CHC_T00005285001, CHC_T00002298001, CHC_T00005688001, CHC_T00007773001, CHC_T00003147001, CHC_T00004190001, CHC_T00007828001, CHC_T00001317001, CHC_T00003137001, CHC_T00007343001, CHC_T00003580001, CHC_T00008766001, CHC_T00004786001, CHC_T00010317001, CHC_T00005057001, CHC_T00004485001, CHC_T00007957001, CHC_T00004160001, CHC_T00007953001, CHC_T00009467001, CHC_T00001424001, CHC_T00000342001, CHC_T00001616001,
CHC_T00004295001, CHC_T00008361001, CHC_T00001300001, CHC_T00010008001, CHC_T00002346001, CHC_T00006911001, CHC_T00005270001, CHC_T00004478001, CHC_T00007230001, CHC_T00004552001, CHC_T00000443001, CHC_T00004237001, CHC_T00006698001, CHC_T00005523001, CHC_T00001922001, CHC_T00001311001, CHC_T00003948001, CHC_T00004667001, CHC_T00002907001, CHC_T00001945001, CHC_T00004221001, ntcA, CHC_T00001444001, CHC_T00006482001, CHC_T00003510001,
CHC_T00006443001, CHC_T00001688001, CHC_T00006683001, CHC_T00002960001, CHC_T00006167001, rpoZ, CHC_T00002174001, CHC_T00001739001, CHC_T00010299001, CHC_T00002000001, CHC_T00001155001, CHC_T00006196001, CHC_T00006088001, CHC_T00006559001, CHC_T00000068001, CHC_T00008835001, CHC_T00001289001, CHC_T00005072001, CHC_T00006084001, CHC_T00000564001, CHC_T00001061001, CHC_T00006426001, CHC_T00007616001, CHC_T00004020001, CHC_T00003343001,
CHC_T00002857001, CHC_T00009111001, CHC_T00007505001, CHC_T00003185001, CHC_T00006796001, CHC_T00001835001, CHC_T00004731001, CHC_T00006083001, CHC_T00006236001, CHC_T00004457001, CHC_T00000755001, CHC_T00000114001, CHC_T00003925001, CHC_T00004950001, CHC_T00002170001, CHC_T00008760001, CHC_T00006497001, CHC_T00003322001, CHC_T00003478001, CHC_T00005259001, CHC_T00006133001, CHC_T00007361001, CHC_T00005538001, CHC_T00003705001, CHC_T00008049001,
CHC_T00002629001, CHC_T00006184001, CHC_T00003094001, CHC_T00001164001, CHC_T00000945001, CHC_T00007656001, CHC_T00009534001, CHC_T00001478001, CHC_T00004527001, CHC_T00005151001, CHC_T00008812001, CHC_T00008355001, CHC_T00010196001, CHC_T00008306001, CHC_T00001568001, CHC_T00000507001, CHC_T00001097001, CHC_T00006783001, CHC_T00002291001, CHC_T00008327001, CHC_T00004842001, CHC_T00001948001, CHC_T00007946001, CHC_T00003945001, CHC_T00003295001,
CHC_T00006943001, CHC_T00000554001, CHC_T00002426001, CHC_T00006732001, CHC_T00000262001, CHC_T00000706001, CHC_T00008007001, CHC_T00003502001, CHC_T00002994001, CHC_T00005503001, CHC_T00009172001, CHC_T00007522001, CHC_T00003306001, CHC_T00003850001, CHC_T00000444001, CHC_T00004773001, CHC_T00000736001, CHC_T00005576001, CHC_T00006685001, CHC_T00001577001, CHC_T00007602001, CHC_T00007840001, CHC_T00005997001, CHC_T00006788001, CHC_T00005586001,
CHC_T00003325001, CHC_T00009035001, CHC_T00002956001, CHC_T00005117001, CHC_T00005207001, CHC_T00008136001, CHC_T00005615001, CHC_T00007331001, CHC_T00007827001, CHC_T00004630001, CHC_T00002588001, CHC_T00004280001, CHC_T00006431001, CHC_T00003477001, CHC_T00002583001, CHC_T00001544001, CHC_T00005025001, CHC_T00003435001, CHC_T00001842001, CHC_T00007611001, CHC_T00008470001, CHC_T00001774001, CHC_T00003047001, CHC_T00009334001, CHC_T00006950001,
CHC_T00002671001, CHC_T00007040001, CHC_T00002145001, CHC_T00000202001, CHC_T00003426001, CHC_T00004310001, CHC_T00000042001, CHC_T00005046001, CHC_T00003677001, CHC_T00005595001, CHC_T00005580001, CHC_T00008090001, CHC_T00009272001, CHC_T00005430001, CHC_T00003327001, CHC_T00007294001, CHC_T00005906001, CHC_T00007687001, CHC_T00001500001, CHC_T00002738001, CHC_T00010158001, CHC_T00005376001, CHC_T00002888001, CHC_T00004907001, CHC_T00005345001,
CHC_T00002968001, CHC_T00000901001, CHC_T00005952001, CHC_T00007562001, CHC_T00000585001, CHC_T00008352001, CHC_T00002973001, CHC_T00007822001, CHC_T00003269001, CHC_T00007902001, ycf45, CHC_T00000364001, CHC_T00006833001, CHC_T00002954001, CHC_T00000871001, CHC_T00006344001, CHC_T00004152001, CHC_T00006395001, CHC_T00004585001, CHC_T00006238001, CHC_T00005659001, CHC_T00005516001, CHC_T00004302001, CHC_T00005765001, CHC_T00004894001,
CHC_T00005755001, CHC_T00002787001, CHC_T00000681001, CHC_T00001001001, CHC_T00000188001, CHC_T00007868001, CHC_T00004682001, CHC_T00008246001, CHC_T00005495001, CHC_T00008135001, CHC_T00007507001, CHC_T00008248001, CHC_T00004547001, CHC_T00003805001, CHC_T00003039001, CHC_T00000637001, CHC_T00003545001, CHC_T00002499001, CHC_T00003126001, CHC_T00007804001, CHC_T00002643001, CHC_T00003234001, CHC_T00006027001, CHC_T00007557001, CHC_T00006335001,
CHC_T00002058001, CHC_T00001443001, CHC_T00000037001, CHC_T00008076001, CHC_T00007030001, CHC_T00004166001, CHC_T00002402001, CHC_T00000081001, CHC_T00001260001, CHC_T00003654001, CHC_T00007035001, CHC_T00003443001, CHC_T00008154001, CHC_T00002754001, CHC_T00002023001, CHC_T00002357001, CHC_T00004103001, CHC_T00007519001, CHC_T00003828001, CHC_T00001750001, CHC_T00007388001, CHC_T00005768001, CHC_T00004352001, CHC_T00000821001, CHC_T00001836001,
CHC_T00002828001, CHC_T00002801001, CHC_T00005620001, CHC_T00006896001, CHC_T00000391001, CHC_T00006735001, CHC_T00003663001, CHC_T00001046001, CHC_T00001855001, CHC_T00000696001, CHC_T00004194001, CHC_T00007626001, CHC_T00004878001, CHC_T00000581001, CHC_T00007596001, CHC_T00002068001, CHC_T00004964001, CHC_T00002366001, CHC_T00002125001, CHC_T00003398001, CHC_T00006757001, CHC_T00002176001, Ccr_ORF157, CHC_T00006219001, ycf35,
CHC_T00004090001, CHC_T00005326001, CHC_T00006191001, CHC_T00000233001, CHC_T00001529001, CHC_T00001978001, CHC_T00003186001, CHC_T00006324001, CHC_T00002638001, CHC_T00007758001, CHC_T00006105001, CHC_T00006508001, CHC_T00005884001, CHC_T00002430001, CHC_T00003149001, CHC_T00001900001, CHC_T00005969001, CHC_T00006274001, CHC_T00006554001, CHC_T00000419001, CHC_T00004470001, CHC_T00002593001, CHC_T00006924001, CHC_T00008150001, CHC_T00010094001,
CHC_T00007605001, CHC_T00010316001, CHC_T00001753001, CHC_T00003723001, CHC_T00000546001, CHC_T00008659001, CHC_T00009020001, CHC_T00001609001, CHC_T00002344001, CHC_T00002697001, CHC_T00002422001, CHC_T00001341001, CHC_T00001752001, CHC_T00001446001, CHC_T00007976001, CHC_T00002072001, CHC_T00002824001, CHC_T00005868001, CHC_T00000704001, CHC_T00001412001, CHC_T00006897001, CHC_T00003587001, CHC_T00007161001, CHC_T00002415001, CHC_T00001824001,
CHC_T00001123001, CHC_T00007086001, CHC_T00008186001, CHC_T00002131001, CHC_T00002317001, CHC_T00004575001, CHC_T00004161001, CHC_T00000272001, CHC_T00006644001, CHC_T00005393001, CHC_T00004867001, CHC_T00006605001, CHC_T00007069001, CHC_T00008930001, CHC_T00005268001, CHC_T00007883001, CHC_T00004591001, CHC_T00003444001, CHC_T00003970001, CHC_T00000239001, CHC_T00000291001, CHC_T00008193001, CHC_T00004273001, CHC_T00001129001, CHC_T00005153001,
CHC_T00001991001, CHC_T00003193001, CHC_T00003481001, CHC_T00007679001, CHC_T00003313001, CHC_T00007387001, CHC_T00007492001, CHC_T00002040001, CHC_T00005525001, CHC_T00006690001, CHC_T00003270001, CHC_T00000771001, CHC_T00008810001, CHC_T00002844001, CHC_T00006446001, CHC_T00003951001, CHC_T00007461001, CHC_T00001722001, CHC_T00006141001, CHC_T00001553001, CHC_T00005250001, CHC_T00000765001, CHC_T00005344001, CHC_T00001858001, CHC_T00001497001,
CHC_T00002835001, CHC_T00005792001, CHC_T00006684001, CHC_T00004717001, CHC_T00000278001, CHC_T00006192001, CHC_T00006640001, CHC_T00004598001, CHC_T00001880001, CHC_T00008980001, CHC_T00003189001, CHC_T00006188001, CHC_T00004863001, CHC_T00009578001, CHC_T00002730001, CHC_T00005152001, CHC_T00001955001, CHC_T00002392001, CHC_T00004406001, CHC_T00001308001, CHC_T00005070001, CHC_T00007352001, CHC_T00000305001, CHC_T00002340001, ycf38,
CHC_T00003960001, CHC_T00002713001, CHC_T00003500001, CHC_T00003470001, CHC_T00000069001, CHC_T00007521001, CHC_T00000965001, CHC_T00005205001, CHC_T00007684001, CHC_T00007077001, CHC_T00008178001, CHC_T00006288001, CHC_T00007594001, CHC_T00007209001, CHC_T00001819001, CHC_T00003104001, CHC_T00006593001, CHC_T00001638001, CHC_T00010078001, CHC_T00001093001, CHC_T00006914001, CHC_T00002912001, CHC_T00003323001, CHC_T00009410001, CHC_T00002514001,
CHC_T00007920001, CHC_T00002634001, CHC_T00008231001, CHC_T00001586001, CHC_T00007601001, CHC_T00007270001, CHC_T00009432001, CHC_T00001166001, CHC_T00002459001, CHC_T00003294001, CHC_T00008245001, CHC_T00005469001, CHC_T00000213001, CHC_T00000018001, CHC_T00000908001, CHC_T00009284001, CHC_T00006001001, CHC_T00001901001, CHC_T00005067001, CHC_T00008724001, CHC_T00003712001, CHC_T00003050001, CHC_T00002913001, CHC_T00003265001, CHC_T00008189001,
CHC_T00001724001, CHC_T00000713001, CHC_T00009418001, CHC_T00003085001, CHC_T00000103001, CHC_T00007267001, CHC_T00004251001, CHC_T00004493001, CHC_T00007128001, CHC_T00008179001, CHC_T00004422001, CHC_T00002633001, CHC_T00002167001, CHC_T00000353001, CHC_T00004679001, CHC_T00006255001, CHC_T00006247001, CHC_T00004108001, CHC_T00003364001, CHC_T00005363001, CHC_T00003467001, CHC_T00007787001, CHC_T00002164001, CHC_T00007894001, CHC_T00006240001,
CHC_T00000619001, CHC_T00001347001, CHC_T00007520001, CHC_T00009105001, CHC_T00004138001, CHC_T00003985001, CHC_T00000671001, CHC_T00005849001, CHC_T00005489001, CHC_T00003498001, CHC_T00001196001, CHC_T00008539001, CHC_T00002636001, CHC_T00004488001, CHC_T00001137001, CHC_T00005092001, CHC_T00002067001, CHC_T00001605001, CHC_T00005875001, CHC_T00000565001, CHC_T00006007001, CHC_T00006302001, CHC_T00005453001, CHC_T00005437001, CHC_T00008144001,
CHC_T00005176001, CHC_T00007990001, CHC_T00000784001, CHC_T00004239001, CHC_T00000780001, CHC_T00003022001, CHC_T00006318001, CHC_T00006376001, CHC_T00006008001, CHC_T00006904001, CHC_T00008137001, CHC_T00001833001, CHC_T00002245001, CHC_T00003539001, cpeB, CHC_T00001199001, CHC_T00003973001, CHC_T00007813001, CHC_T00004977001, CHC_T00004386001, CHC_T00002598001, CHC_T00001453001, CHC_T00007440001, CHC_T00008481001, CHC_T00001146001,
CHC_T00004599001, CHC_T00003009001, CHC_T00006553001, CHC_T00006985001, CHC_T00003990001, CHC_T00002806001, CHC_T00000313001, CHC_T00003543001, CHC_T00004577001, CHC_T00005860001, CHC_T00000575001, CHC_T00006359001, CHC_T00003448001, CHC_T00003697001, CHC_T00001410001, CHC_T00000560001, CHC_T00008199001, CHC_T00001366001, CHC_T00005603001, CHC_T00000537001, CHC_T00002785001, CHC_T00002628001, CHC_T00005946001, CHC_T00001042001, CHC_T00009471001,
CHC_T00000614001, CHC_T00007808001, CHC_T00008247001, CHC_T00002331001, CHC_T00007699001, CHC_T00005463001, CHC_T00003659001, CHC_T00007139001, CHC_T00008382001, CHC_T00007569001, CHC_T00002919001, CHC_T00008360001, CHC_T00003316001, CHC_T00000034001, CHC_T00008254001, CHC_T00003986001, CHC_T00003157001, CHC_T00007838001, CHC_T00007789001, CHC_T00006522001, CHC_T00004623001, CHC_T00001639001, CHC_T00006576001, CHC_T00005301001, CHC_T00007062001,
atpD, CHC_T00001339001, CHC_T00001567001, CHC_T00004132001, CHC_T00003415001, CHC_T00006273001, CHC_T00005200001, CHC_T00003216001, CHC_T00000872001, CHC_T00004707001, CHC_T00003003001, CHC_T00005008001, CHC_T00003651001, CHC_T00009556001, CHC_T00004249001, CHC_T00004819001, CHC_T00001431001, CHC_T00000682001, CHC_T00000251001, CHC_T00003614001, CHC_T00001521001, CHC_T00000494001, CHC_T00003037001, CHC_T00001307001, CHC_T00001148001,
CHC_T00000707001, CHC_T00005001001, CHC_T00002858001, CHC_T00006621001, CHC_T00001714001, CHC_T00003416001, CHC_T00001549001, CHC_T00004931001, CHC_T00001741001, CHC_T00003884001, CHC_T00006682001, CHC_T00000024001, CHC_T00004939001, CHC_T00000664001, CHC_T00006475001, CHC_T00008156001, CHC_T00001112001, CHC_T00004596001, CHC_T00008901001, CHC_T00009515001, CHC_T00007081001, CHC_T00000815001, CHC_T00001421001, CHC_T00004884001, CHC_T00003605001,
CHC_T00007083001, CHC_T00004727001, CHC_T00002378001, CHC_T00005386001, CHC_T00001943001, CHC_T00001666001, CHC_T00002637001, CHC_T00003791001, CHC_T00009355001, CHC_T00004165001, CHC_T00002456001, CHC_T00006295001, CHC_T00005424001, CHC_T00007459001, CHC_T00007283001, CHC_T00002978001, CHC_T00000715001, CHC_T00000416001, CHC_T00002377001, CHC_T00002544001, CHC_T00004014001, CHC_T00000633001
